3-deoxy-D-manno-octulosonate biosynthesis in Flavobacterium silvisoli

Class: Carbohydrate biosynthesis. Proteins placed by automatic annotation (unreviewed entries).

Sub-pathway: 3-deoxy-D-manno-octulosonate from D-ribulose 5-phosphate
Step 2 of 3: 3-deoxy-8-phosphooctulonate synthase (EC 2.5.1.55). Genes: EZL74_05810 (A0A4Q9Z5X4)
  D-arabinose 5-phosphate + phosphoenolpyruvate + H2O = 3-deoxy-alpha-D-manno-2-octulosonate-8-phosphate + phosphate [RHEA:14053]
